Polypeptide chain elongation in Marinomonas pollencensis

Class: Protein biosynthesis. Proteins placed by automatic annotation (unreviewed entries).

Other members. Genes: efp (DFP81_103181, A0A3E0DRL5)
